Pathway: Cysteine and methionine metabolism - Psychrobacillus psychrotolerans
KEGG pathway ppst00270
Organism: Psychrobacillus psychrotolerans (Prokaryotes > Bacteria > Bacilli > Psychrobacillus)
The steps and any description are KEGG's general ones. This genome's genes are matched to them by orthology.
Only part of this genome's gene assignments is listed here.
Class: Metabolism > Amino acid metabolism

## Reactions
- L-Methionine => S-Adenosyl-L-methionine. Orthophosphate + Diphosphate + S-Adenosyl-L-methionine <=> ATP + L-Methionine + H2O (R00177, EC 2.5.1.6). Catalysed by S-adenosylmethionine synthetase: metK (ACN6MU_09405).
- 5'-Methylthioadenosine => 5-Methylthio-D-ribose. 5'-Methylthioadenosine + H2O <=> Adenine + 5-Methylthio-D-ribose (R01401, EC 3.2.2.9). Catalysed by adenosylhomocysteine nucleosidase: mtnN (ACN6MU_07940).
- L-Cystathionine => L-Homocysteine. L-Cystathionine + H2O <=> L-Homocysteine + Ammonia + Pyruvate (R01286, EC 4.4.1.13). Catalysed by cysteine-S-conjugate beta-lyase: metC (ACN6MU_13235).
- S-Adenosyl-L-homocysteine => S-Ribosyl-L-homocysteine. S-Adenosyl-L-homocysteine + H2O <=> S-Ribosyl-L-homocysteine + Adenine (R00194, EC 3.2.2.9). Catalysed by adenosylhomocysteine nucleosidase: mtnN.
- L-Cysteine <=> Pyruvate. L-Cysteine + H2O <=> Hydrogen sulfide + Pyruvate + Ammonia (R00782, EC 4.4.1.13). Catalysed by cysteine-S-conjugate beta-lyase: metC.
- L-Cystine => Thiocysteine. L-Cystine + H2O <=> Pyruvate + Ammonia + Thiocysteine (R02408, EC 4.4.1.13). Catalysed by cysteine-S-conjugate beta-lyase: metC.
